A KEGG organism pathway
Organism: Theropithecus gelada (gelada) (Eukaryotes > Animals > Mammals > Primates)
The steps and any description are KEGG's general ones. This genome's genes are matched to them by orthology.

[Reaction sequence 1 (genes listed for only part of it)]
Step 1: 5-Phospho-alpha-D-ribose 1-diphosphate + L-Glutamine => 5-Phosphoribosylamine. 5-Phosphoribosylamine + Diphosphate + L-Glutamate <=> L-Glutamine + 5-Phospho-alpha-D-ribose 1-diphosphate + H2O (R01072, EC 2.4.2.14). Catalysed by amidophosphoribosyltransferase: PPAT (112625130).
Step 2: 5-Phosphoribosylamine => 5'-Phosphoribosylglycinamide. ATP + 5-Phosphoribosylamine + Glycine <=> ADP + Orthophosphate + 5'-Phosphoribosylglycinamide (R04144, EC 6.3.4.13). Catalysed by phosphoribosylamine--glycine ligase / phosphoribosylglycinamide formyltransferase / phosphoribosylformylglycinamidine cyclo-ligase: GART (112620929).
Step 3: 5'-Phosphoribosylglycinamide => 5'-Phosphoribosyl-N-formylglycinamide. 10-Formyltetrahydrofolate + 5'-Phosphoribosylglycinamide <=> Tetrahydrofolate + 5'-Phosphoribosyl-N-formylglycinamide (R04325, EC 2.1.2.2). Catalysed by phosphoribosylamine--glycine ligase / phosphoribosylglycinamide formyltransferase / phosphoribosylformylglycinamidine cyclo-ligase: GART.
Step 4: 5'-Phosphoribosyl-N-formylglycinamide => 2-(Formamido)-N1-(5'-phosphoribosyl)acetamidine. ATP + 5'-Phosphoribosyl-N-formylglycinamide + L-Glutamine + H2O <=> ADP + Orthophosphate + 2-(Formamido)-N1-(5'-phosphoribosyl)acetamidine + L-Glutamate (R04463, EC 6.3.5.3). Catalysed by phosphoribosylformylglycinamidine synthase: PFAS (112609609).
Step 5: 2-(Formamido)-N1-(5'-phosphoribosyl)acetamidine => Aminoimidazole ribotide. ATP + 2-(Formamido)-N1-(5'-phosphoribosyl)acetamidine <=> ADP + Orthophosphate + Aminoimidazole ribotide (R04208, EC 6.3.3.1). Catalysed by phosphoribosylamine--glycine ligase / phosphoribosylglycinamide formyltransferase / phosphoribosylformylglycinamidine cyclo-ligase: GART.
Step 6: Aminoimidazole ribotide => 5-Carboxyamino-1-(5-phospho-D-ribosyl)imidazole. Reaction R07404. No gene is listed for this step.
Step 7: 5-Carboxyamino-1-(5-phospho-D-ribosyl)imidazole <=> 1-(5-Phospho-D-ribosyl)-5-amino-4-imidazolecarboxylate. Reaction R07405. No gene is listed for this step.
* Alternative to steps 6-7: Aminoimidazole ribotide <=> 1-(5-Phospho-D-ribosyl)-5-amino-4-imidazolecarboxylate. 1-(5-Phospho-D-ribosyl)-5-amino-4-imidazolecarboxylate <=> Aminoimidazole ribotide + CO2 (R04209, EC 4.1.1.21). Catalysed by phosphoribosylaminoimidazole carboxylase / phosphoribosylaminoimidazole-succinocarboxamide synthase: PAICS (112625131).
Step 8: 1-(5-Phospho-D-ribosyl)-5-amino-4-imidazolecarboxylate <=> 1-(5'-Phosphoribosyl)-5-amino-4-(N-succinocarboxamide)-imidazole. ATP + 1-(5-Phospho-D-ribosyl)-5-amino-4-imidazolecarboxylate + L-Aspartate <=> ADP + Orthophosphate + 1-(5'-Phosphoribosyl)-5-amino-4-(N-succinocarboxamide)-imidazole (R04591, EC 6.3.2.6). Catalysed by phosphoribosylaminoimidazole carboxylase / phosphoribosylaminoimidazole-succinocarboxamide synthase: PAICS.
Step 9: 1-(5'-Phosphoribosyl)-5-amino-4-(N-succinocarboxamide)-imidazole <=> 1-(5'-Phosphoribosyl)-5-amino-4-imidazolecarboxamide. 1-(5'-Phosphoribosyl)-5-amino-4-(N-succinocarboxamide)-imidazole <=> Fumarate + 1-(5'-Phosphoribosyl)-5-amino-4-imidazolecarboxamide (R04559, EC 4.3.2.2). Catalysed by adenylosuccinate lyase: ADSL (112633437).
Step 10: 1-(5'-Phosphoribosyl)-5-amino-4-imidazolecarboxamide => 1-(5'-Phosphoribosyl)-5-formamido-4-imidazolecarboxamide. 10-Formyltetrahydrofolate + 1-(5'-Phosphoribosyl)-5-amino-4-imidazolecarboxamide <=> Tetrahydrofolate + 1-(5'-Phosphoribosyl)-5-formamido-4-imidazolecarboxamide (R04560, EC 2.1.2.3). Catalysed by phosphoribosylaminoimidazolecarboxamide formyltransferase / IMP cyclohydrolase: 112627768, ATIC (112636081).
Step 11: 1-(5'-Phosphoribosyl)-5-formamido-4-imidazolecarboxamide <=> IMP. IMP + H2O <=> 1-(5'-Phosphoribosyl)-5-formamido-4-imidazolecarboxamide (R01127, EC 3.5.4.10). Catalysed by phosphoribosylaminoimidazolecarboxamide formyltransferase / IMP cyclohydrolase: 112627768, ATIC.

[Reaction sequence 2]
Step 1: AMP => IMP. AMP + H2O <=> IMP + Ammonia (R00181, EC 3.5.4.6). Catalysed by AMP deaminase: AMPD3 (112606677), AMPD1 (112619398), AMPD2 (112625797).
Step 2: IMP => Inosine. IMP + H2O <=> Inosine + Orthophosphate (R01126, EC 3.1.3.5). Catalysed by 5'-nucleotidase: NT5C1B (112605077), NT5C1A (112606409), NT5M (112609652), NT5C (112610409), NT5C2 (112631142); 5'-nucleotidase: NT5E (112622905).
Step 3: From the substrate of step 1: AMP => Adenosine. AMP + H2O <=> Adenosine + Orthophosphate (R00183, EC 3.1.3.5). Catalysed by 5'-nucleotidase: NT5C1B, NT5C1A, NT5M, NT5C, NT5C2; 5'-nucleotidase: NT5E.
Step 4: Adenosine => Inosine. Adenosine + H2O <=> Inosine + Ammonia (R01560, EC 3.5.4.4). Catalysed by adenosine deaminase: ADA (112633007); purine-nucleoside/S-methyl-5'-thioadenosine phosphorylase / adenosine deaminase: LACC1 (112610822); adenosine deaminase CECR1: ADA2 (112633506).
Step 5: Inosine <=> Hypoxanthine. Inosine + Orthophosphate <=> Hypoxanthine + alpha-D-Ribose 1-phosphate (R01863, EC 2.4.2.1). Catalysed by purine-nucleoside phosphorylase: PNP (112628737); purine-nucleoside/S-methyl-5'-thioadenosine phosphorylase / adenosine deaminase: LACC1.
Step 6: Hypoxanthine => Xanthine. Hypoxanthine + NAD+ + H2O <=> Xanthine + NADH + H+ (R01768, EC 1.17.1.4). Catalysed by xanthine dehydrogenase/oxidase: XDH (112604828). Alternatively: Hypoxanthine + Oxygen + H2O <=> Xanthine + Hydrogen peroxide (R01769, EC 1.17.3.2). Catalysed by xanthine dehydrogenase/oxidase: XDH.
Step 7: Xanthine => Urate. Xanthine + NAD+ + H2O <=> Urate + NADH + H+ (R02103, EC 1.17.1.4). Catalysed by xanthine dehydrogenase/oxidase: XDH. Alternatively: Xanthine + H2O + Oxygen <=> Urate + Hydrogen peroxide (R02107, EC 1.17.3.2). Catalysed by xanthine dehydrogenase/oxidase: XDH.

[Reaction sequence 3]
Step 1: IMP => N6-(1,2-Dicarboxyethyl)-AMP. GTP + IMP + L-Aspartate <=> GDP + Orthophosphate + N6-(1,2-Dicarboxyethyl)-AMP (R01135, EC 6.3.4.4). Catalysed by adenylosuccinate synthase: ADSS2 (112626338), ADSS1 (112628546).
Step 2: N6-(1,2-Dicarboxyethyl)-AMP => AMP. N6-(1,2-Dicarboxyethyl)-AMP <=> Fumarate + AMP (R01083, EC 4.3.2.2). Catalysed by adenylosuccinate lyase: ADSL.
Step 3: AMP <=> ADP. ATP + AMP <=> 2 ADP (R00127, EC 2.7.4.3). Catalysed by adenylate kinase: AK1 (112607795), AK8 (112607855), AK2 (112624681), AK5 (112627322), AK7 (112628850), AK4 (112631248), 112634718; adenylate kinase: AK6 (112625872); adenylate/nucleoside-diphosphate kinase: AK9 (112622708). Alternatively: Nucleoside triphosphate + AMP <=> NDP + ADP (R00333, EC 2.7.4.10). Catalysed by nucleoside-triphosphate--adenylate kinase: AK3 (112607984).
Step 4: ADP <=> ATP. ATP + NDP <=> ADP + Nucleoside triphosphate (R00331, EC 2.7.4.6). Catalysed by nucleoside-diphosphate kinase: NME1 (112608910), NME7 (112610070), NME4 (112614184), NME3 (112614792), NME6 (112619191), 112622198, 112622199; adenylate/nucleoside-diphosphate kinase: AK9.

[Reaction sequence 4]
Step 1: IMP => Xanthosine 5'-phosphate. IMP + NAD+ + H2O <=> Xanthosine 5'-phosphate + NADH + H+ (R01130, EC 1.1.1.205). Catalysed by IMP dehydrogenase: 112615846, IMPDH2 (112618848), IMPDH1 (112620784).
Step 2: Xanthosine 5'-phosphate => GMP. ATP + Xanthosine 5'-phosphate + Ammonia <=> AMP + Diphosphate + GMP (R01230, EC 6.3.5.2). Catalysed by GMP synthase (glutamine-hydrolysing): GMPS (112618651). Alternatively: ATP + Xanthosine 5'-phosphate + L-Glutamine + H2O <=> AMP + Diphosphate + GMP + L-Glutamate (R01231, EC 6.3.5.2). Catalysed by GMP synthase (glutamine-hydrolysing): GMPS.
Step 3: GMP <=> GDP. ATP + GMP <=> ADP + GDP (R00332, EC 2.7.4.8). Catalysed by guanylate kinase: GUK1 (112619944).
Step 4: GDP <=> GTP. ATP + GDP <=> ADP + GTP (R00330, EC 2.7.4.6). Catalysed by nucleoside-diphosphate kinase: NME1, NME7, NME4, NME3, NME6, 112622198, 112622199; adenylate/nucleoside-diphosphate kinase: AK9.

[Reaction sequence 5]
Step 1: GMP => Guanosine. GMP + H2O <=> Guanosine + Orthophosphate (R01227, EC 3.1.3.5). Catalysed by 5'-nucleotidase: NT5C1B, NT5C1A, NT5M, NT5C, NT5C2; 5'-nucleotidase: NT5E.
Step 2: Guanosine <=> Guanine. Guanosine + Orthophosphate <=> Guanine + alpha-D-Ribose 1-phosphate (R02147, EC 2.4.2.1). Catalysed by purine-nucleoside phosphorylase: PNP; purine-nucleoside/S-methyl-5'-thioadenosine phosphorylase / adenosine deaminase: LACC1.
Step 3: Guanine => Xanthine. Guanine + H2O <=> Xanthine + Ammonia (R01676, EC 3.5.4.3). Catalysed by guanine deaminase: GDA (112607979).
Step 4: Xanthine => Urate. Reaction R02103 (XDH), as in step 7 of reaction sequence 2. Alternatively: Reaction R02107 (XDH), as in step 7 of reaction sequence 2.

[Reaction sequence 6]
Step 1: ADP => dADP. dADP + Thioredoxin disulfide + H2O <=> Thioredoxin + ADP (R02017, EC 1.17.4.1). Catalysed by ribonucleoside-diphosphate reductase subunit M1: RRM1 (112607414); ribonucleoside-diphosphate reductase subunit M2: RRM2 (112605368), RRM2B (112630580).
Step 2: dADP <=> dATP. ATP + dADP <=> ADP + dATP (R01137, EC 2.7.4.6). Catalysed by nucleoside-diphosphate kinase: NME1, NME7, NME4, NME3, NME6, 112622198, 112622199; adenylate/nucleoside-diphosphate kinase: AK9.
Step 3: New starting compound: GDP => dGDP. dGDP + Thioredoxin disulfide + H2O <=> GDP + Thioredoxin (R02019, EC 1.17.4.1). Catalysed by ribonucleoside-diphosphate reductase subunit M1: RRM1; ribonucleoside-diphosphate reductase subunit M2: RRM2, RRM2B.
Step 4: dGDP <=> dGTP. ATP + dGDP <=> ADP + dGTP (R01857, EC 2.7.4.6). Catalysed by nucleoside-diphosphate kinase: NME1, NME7, NME4, NME3, NME6, 112622198, 112622199; adenylate/nucleoside-diphosphate kinase: AK9.
Step 5: New starting compound: CDP => dCDP. dCDP + Thioredoxin disulfide + H2O <=> Thioredoxin + CDP (R02024, EC 1.17.4.1). Catalysed by ribonucleoside-diphosphate reductase subunit M1: RRM1; ribonucleoside-diphosphate reductase subunit M2: RRM2, RRM2B.
Step 6: dCDP => dCTP. ATP + dCDP <=> ADP + dCTP (R02326, EC 2.7.4.6). Catalysed by nucleoside-diphosphate kinase: NME1, NME7, NME4, NME3, NME6, 112622198, 112622199; adenylate/nucleoside-diphosphate kinase: AK9.
Step 7: New starting compound: UDP => dUDP. dUDP + Thioredoxin disulfide + H2O <=> Thioredoxin + UDP (R02018, EC 1.17.4.1). Catalysed by ribonucleoside-diphosphate reductase subunit M1: RRM1; ribonucleoside-diphosphate reductase subunit M2: RRM2, RRM2B.
Step 8: dUDP => dUTP. ATP + dUDP <=> ADP + dUTP (R02331, EC 2.7.4.6). Catalysed by nucleoside-diphosphate kinase: NME1, NME7, NME4, NME3, NME6, 112622198, 112622199; adenylate/nucleoside-diphosphate kinase: AK9.

[Reaction sequence 7 (genes listed for only part of it)]
Step 1: Xanthine => Urate. Reaction R02103 (XDH), as in step 7 of reaction sequence 2. Alternatively: Reaction R02107 (XDH), as in step 7 of reaction sequence 2.
Step 2: Urate => 5-Hydroxyisourate. Urate + Oxygen + H2O <=> 5-Hydroxyisourate + Hydrogen peroxide (R02106, EC 1.7.3.3). Catalysed by urate oxidase: 112628445.
Step 3: 5-Hydroxyisourate => 5-Hydroxy-2-oxo-4-ureido-2,5-dihydro-1H-imidazole-5-carboxylate. 5-Hydroxyisourate + H2O <=> 5-Hydroxy-2-oxo-4-ureido-2,5-dihydro-1H-imidazole-5-carboxylate (R06601, EC 3.5.2.17). Catalysed by 5-hydroxyisourate hydrolase: 112614371.
Step 4: 5-Hydroxy-2-oxo-4-ureido-2,5-dihydro-1H-imidazole-5-carboxylate => (S)-Allantoin. 5-Hydroxy-2-oxo-4-ureido-2,5-dihydro-1H-imidazole-5-carboxylate <=> (S)-Allantoin + CO2 (R06604, EC 4.1.1.97). Catalysed by 2-oxo-4-hydroxy-4-carboxy-5-ureidoimidazoline decarboxylase: URAD (112610853).
Step 5: (S)-Allantoin <=> Allantoate. Reaction R02425. No gene is listed for this step.
Step 6: Allantoate <=> Urea. Allantoate + H2O <=> (S)-Ureidoglycolate + Urea (R02422, EC 3.5.3.4). Catalysed by allantoicase: ALLC (112604994).

[Further reactions]
* D-Ribose 5-phosphate => 5-Phospho-alpha-D-ribose 1-diphosphate. ATP + D-Ribose 5-phosphate <=> AMP + 5-Phospho-alpha-D-ribose 1-diphosphate (R01049, EC 2.7.6.1). Catalysed by ribose-phosphate pyrophosphokinase: PRPS1 (112615341), PRPS2 (112616131), PRPS1L1 (112621083).
* 1-(5'-Phosphoribosyl)-5-amino-4-imidazolecarboxamide <=> 5-Amino-4-imidazolecarboxyamide. 1-(5'-Phosphoribosyl)-5-amino-4-imidazolecarboxamide + Diphosphate <=> 5-Amino-4-imidazolecarboxyamide + 5-Phospho-alpha-D-ribose 1-diphosphate (R04378, EC 2.4.2.7). Catalysed by adenine phosphoribosyltransferase: APRT (112613970).
* Hypoxanthine => IMP. IMP + Diphosphate <=> Hypoxanthine + 5-Phospho-alpha-D-ribose 1-diphosphate (R01132, EC 2.4.2.8). Catalysed by hypoxanthine phosphoribosyltransferase: HPRT1 (112616039).
* Adenine <=> Deoxyadenosine. Deoxyadenosine + Orthophosphate <=> Adenine + 2-Deoxy-D-ribose 1-phosphate (R02557, EC 2.4.2.1). Catalysed by purine-nucleoside phosphorylase: PNP.
* Deoxyadenosine => dAMP. ATP + Deoxyadenosine <=> ADP + dAMP (R02089, EC 2.7.1.76). Catalysed by deoxycitidine/deoxyadenosine/deoxyguanosine kinase: DCK (112624551).
* dAMP <=> dADP. ATP + dAMP <=> ADP + dADP (R01547, EC 2.7.4.3). Catalysed by adenylate kinase: AK1, AK8, AK2, AK5, AK7, AK4, 112634718; adenylate kinase: AK6; adenylate/nucleoside-diphosphate kinase: AK9.
* dAMP <=> Deoxyadenosine. dAMP + H2O <=> Deoxyadenosine + Orthophosphate (R02088, EC 3.1.3.5, 3.1.3.89). Catalysed by 5'-nucleotidase: NT5C1B, NT5C1A, NT5M, NT5C, NT5C2; 5'-deoxynucleotidase: HDDC2 (112623424); 5'-nucleotidase: NT5E.
* Deoxyadenosine => Deoxyinosine. Deoxyadenosine + H2O <=> Deoxyinosine + Ammonia (R02556, EC 3.5.4.4). Catalysed by adenosine deaminase: ADA; adenosine deaminase CECR1: ADA2.
* Deoxyinosine <=> Hypoxanthine. Deoxyinosine + Orthophosphate <=> Hypoxanthine + 2-Deoxy-D-ribose 1-phosphate (R02748, EC 2.4.2.1). Catalysed by purine-nucleoside phosphorylase: PNP.
* Adenine => 8-Hydroxyadenine. Adenine + NAD+ + H2O <=> 8-Hydroxyadenine + NADH + H+ (R12987, EC 1.17.1.4). Catalysed by xanthine dehydrogenase/oxidase: XDH.
* 8-Hydroxyadenine => 2,8-Dihydroxyadenine. 8-Hydroxyadenine + NAD+ + H2O <=> 2,8-Dihydroxyadenine + NADH + H+ (R12988, EC 1.17.1.4). Catalysed by xanthine dehydrogenase/oxidase: XDH.
* 8-Hydroxyadenine => 2,8-Dihydroxyadenine. 8-Hydroxyadenine + H2O + Oxygen <=> 2,8-Dihydroxyadenine + Hydrogen peroxide (R12990, EC 1.17.3.2). Catalysed by xanthine dehydrogenase/oxidase: XDH.
* Adenine => 8-Hydroxyadenine. Adenine + H2O + Oxygen <=> 8-Hydroxyadenine + Hydrogen peroxide (R12989, EC 1.17.3.2). Catalysed by xanthine dehydrogenase/oxidase: XDH.
* AMP <=> Adenine. AMP + Diphosphate <=> Adenine + 5-Phospho-alpha-D-ribose 1-diphosphate (R00190, EC 2.4.2.7). Catalysed by adenine phosphoribosyltransferase: APRT.
* Adenosine <=> AMP. ATP + Adenosine <=> ADP + AMP (R00185, EC 2.7.1.20). Catalysed by adenosine kinase: ADK (112631420).
* Adenosine <=> Adenine. Adenosine + Orthophosphate <=> Adenine + alpha-D-Ribose 1-phosphate (R01561, EC 2.4.2.1). Catalysed by purine-nucleoside phosphorylase: PNP; purine-nucleoside/S-methyl-5'-thioadenosine phosphorylase / adenosine deaminase: LACC1.
* Xanthine => Xanthosine 5'-phosphate. Xanthosine 5'-phosphate + Diphosphate <=> Xanthine + 5-Phospho-alpha-D-ribose 1-diphosphate (R02142, EC 2.4.2.8). Catalysed by hypoxanthine phosphoribosyltransferase: HPRT1.
* Xanthosine 5'-phosphate => Xanthosine. Xanthosine 5'-phosphate + H2O <=> Xanthosine + Orthophosphate (R02719, EC 3.1.3.5). Catalysed by 5'-nucleotidase: NT5C1B, NT5C1A, NT5M, NT5C, NT5C2; 5'-nucleotidase: NT5E.
* Xanthosine <=> Xanthine. Xanthosine + Orthophosphate <=> Xanthine + alpha-D-Ribose 1-phosphate (R02297, EC 2.4.2.1). Catalysed by purine-nucleoside phosphorylase: PNP.
* ADP => AMP. ADP + H2O <=> AMP + Orthophosphate (R00122, EC 3.6.1.5). Catalysed by apyrase: ENTPD8 (112608133), ENTPD3 (112619016), ENTPD1 (112631446).
* P1,P4-Bis(5'-adenosyl)tetraphosphate => ATP. P1,P4-Bis(5'-adenosyl)tetraphosphate + H2O <=> ATP + AMP (R00184, EC 3.6.1.17). Catalysed by bis(5'-nucleosidyl)-tetraphosphatase: NUDT2 (112608093).
* ATP => ADP. ATP + H2O <=> ADP + Orthophosphate (R00086, EC 3.6.1.15, 3.6.1.5, 3.6.1.-). Catalysed by adenosinetriphosphatase: ENTPD2 (112608415); apyrase: ENTPD8, ENTPD3, ENTPD1; nucleoside-triphosphatase: NTPCR (112636933).
* ATP => AMP. ATP + H2O <=> AMP + Diphosphate (R00087, EC 3.6.1.9). Catalysed by ectonucleotide pyrophosphatase/phosphodiesterase family member 1/3: ENPP3 (112622681), ENPP1 (112623392).
* ATP => 3',5'-Cyclic AMP. ATP <=> 3',5'-Cyclic AMP + Diphosphate (R00089, EC 4.6.1.1). Catalysed by adenylate cyclase 1: ADCY1 (112620936); adenylate cyclase 2: ADCY2 (112625956); adenylate cyclase 3: ADCY3 (112604540); adenylate cyclase 4: ADCY4 (112629482); adenylate cyclase 5: ADCY5 (112618524); adenylate cyclase 6: ADCY6 (112635149); adenylate cyclase 7: ADCY7 (112613998); adenylate cyclase 8: ADCY8 (112630332); adenylate cyclase 9: ADCY9 (112614524); adenylate cyclase 10: ADCY10 (112629912).
* 3',5'-Cyclic AMP => AMP. 3',5'-Cyclic AMP + H2O <=> AMP (R00191, EC 3.1.4.17, 3.1.4.53). Catalysed by cAMP-specific phosphodiesterase 4: PDE4A (112612090), PDE4C (112612549), PDE4D (112625801), PDE4B (112626238); cGMP-inhibited 3',5'-cyclic phosphodiesterase B: PDE3B (112606069); dual 3',5'-cyclic-AMP and -GMP phosphodiesterase 11: PDE11A (112636628); calcium/calmodulin-dependent 3',5'-cyclic nucleotide phosphodiesterase: PDE1C (112621278), PDE1B (112635120), PDE1A (112635932); cGMP-dependent 3',5'-cyclic phosphodiesterase: PDE2A (112606388); high affinity cAMP-specific 3',5'-cyclic phosphodiesterase 7: PDE7B (112623780), PDE7A (112629921); high affinity cAMP-specific and IBMX-insensitive 3',5'-cyclic phosphodiesterase 8: PDE8B (112625864), PDE8A (112628817); cAMP and cAMP-inhibited cGMP 3',5'-cyclic phosphodiesterase 10: PDE10A (112622487); cGMP-inhibited 3',5'-cyclic phosphodiesterase A: PDE3A (112635362).
* GMP => IMP. IMP + Ammonia + NADP+ <=> GMP + NADPH + H+ (R01134, EC 1.7.1.7). Catalysed by GMP reductase: GMPR (112622293), GMPR2 (112628484).
* Guanine => GMP. GMP + Diphosphate <=> Guanine + 5-Phospho-alpha-D-ribose 1-diphosphate (R01229, EC 2.4.2.8). Catalysed by hypoxanthine phosphoribosyltransferase: HPRT1.
* GDP => GMP. GDP + H2O <=> GMP + Orthophosphate (R00328, EC 3.6.1.5, 3.6.1.6). Catalysed by apyrase: ENTPD8, ENTPD3, ENTPD1; ectonucleoside triphosphate diphosphohydrolase 5/6: ENTPD5 (112628796), ENTPD6 (112633166); soluble calcium-activated nucleotidase 1: CANT1 (112609605); ectonucleoside triphosphate diphosphohydrolase 4: ENTPD4 (112629739).
* dGTP => dGMP. dGTP + H2O <=> dGMP + Diphosphate (R01855, EC 3.6.1.-). Catalysed by XTP/dITP diphosphohydrolase: ITPA (112632699).
* dGMP <=> Deoxyguanosine. dGMP + H2O <=> Deoxyguanosine + Orthophosphate (R01968, EC 3.1.3.5, 3.1.3.89). Catalysed by 5'-nucleotidase: NT5C1B, NT5C1A, NT5M, NT5C, NT5C2; 5'-deoxynucleotidase: HDDC2; 5'-nucleotidase: NT5E.
* Deoxyguanosine <=> dGMP. ATP + Deoxyguanosine <=> ADP + dGMP (R01967, EC 2.7.1.113). Catalysed by deoxycitidine/deoxyadenosine/deoxyguanosine kinase: DCK; deoxyguanosine kinase: DGUOK (112605373).
* dGMP <=> dGDP. ATP + dGMP <=> ADP + dGDP (R02090, EC 2.7.4.8). Catalysed by guanylate kinase: GUK1.
* N6-Succino-2-amino-2'-deoxyadenylate => dZMP. N6-Succino-2-amino-2'-deoxyadenylate <=> dZMP + Fumarate (R12851, EC 4.3.2.2). Catalysed by adenylosuccinate lyase: ADSL.
* dZMP => dZDP. dZMP + ATP <=> dZDP + ADP (R12852, EC 2.7.4.8). Catalysed by guanylate kinase: GUK1.
* dZDP => dZTP. dZDP + ATP <=> dZTP + ADP (R12853, EC 2.7.4.6). Catalysed by nucleoside-diphosphate kinase: NME1, NME7, NME4, NME3, NME6, 112622198, 112622199.
* Deoxyguanosine <=> Guanine. Deoxyguanosine + Orthophosphate <=> Guanine + 2-Deoxy-D-ribose 1-phosphate (R01969, EC 2.4.2.1). Catalysed by purine-nucleoside phosphorylase: PNP.
* GTP => GDP. GTP + H2O <=> GDP + Orthophosphate (R00335, EC 3.6.1.5). Catalysed by apyrase: ENTPD8, ENTPD3, ENTPD1.
* GTP => GMP. GTP + H2O <=> GMP + Diphosphate (R00426, EC 3.6.1.9). Catalysed by ectonucleotide pyrophosphatase/phosphodiesterase family member 1/3: ENPP3, ENPP1.
* Guanosine 3'-diphosphate 5'-triphosphate <=> Guanosine 3',5'-bis(diphosphate). Guanosine 3'-diphosphate 5'-triphosphate + H2O <=> Guanosine 3',5'-bis(diphosphate) + Orthophosphate (R03409, EC 3.6.1.11). Catalysed by exopolyphosphatase: PRUNE1 (112628491).
* Guanosine 3',5'-bis(diphosphate) <=> GDP. Guanosine 3',5'-bis(diphosphate) + H2O <=> GDP + Diphosphate (R00336, EC 3.1.7.2). Catalysed by guanosine-3',5'-bis(diphosphate) 3'-pyrophosphohydrolase: HDDC3 (112629095).
* GTP => 3',5'-Cyclic GMP. GTP <=> 3',5'-Cyclic GMP + Diphosphate (R00434, EC 4.6.1.1, 4.6.1.2). Catalysed by adenylate cyclase 1: ADCY1; adenylate cyclase 2: ADCY2; adenylate cyclase 3: ADCY3; adenylate cyclase 4: ADCY4; adenylate cyclase 5: ADCY5; adenylate cyclase 6: ADCY6; adenylate cyclase 7: ADCY7; adenylate cyclase 8: ADCY8; adenylate cyclase 9: ADCY9; adenylate cyclase 10: ADCY10; guanylate cyclase soluble subunit alpha: GUCY1A2 (112606675), GUCY1A1 (112624924); guanylate cyclase soluble subunit beta: 112610985, GUCY1B1 (112624957); heat-stable enterotoxin receptor: GUCY2C (112635552); guanylate cyclase 2D/E: GUCY2D (112609922); guanylate cyclase 2F: GUCY2F (112615229); atrial natriuretic peptide receptor 1: NPR1 (112632845); atrial natriuretic peptide receptor 2: NPR2 (112608499); guanylate cyclase 2G: 112631076.
* 3',5'-Cyclic GMP => GMP. 3',5'-Cyclic GMP + H2O <=> GMP (R01234, EC 3.1.4.17, 3.1.4.35). Catalysed by rod cGMP-specific 3',5'-cyclic phosphodiesterase subunit alpha: PDE6A (112626161); cGMP-inhibited 3',5'-cyclic phosphodiesterase B: PDE3B; dual 3',5'-cyclic-AMP and -GMP phosphodiesterase 11: PDE11A; calcium/calmodulin-dependent 3',5'-cyclic nucleotide phosphodiesterase: PDE1C, PDE1B, PDE1A; rod cGMP-specific 3',5'-cyclic phosphodiesterase subunit beta: PDE6B (112625187); cone cGMP-specific 3',5'-cyclic phosphodiesterase subunit alpha': PDE6C (112631720); retinal rod rhodopsin-sensitive cGMP 3',5'-cyclic phosphodiesterase subunit delta: PDE6D (112636093); retinal rod rhodopsin-sensitive cGMP 3',5'-cyclic phosphodiesterase subunit gamma: PDE6G (112609242); retinal cone rhodopsin-sensitive cGMP 3',5'-cyclic phosphodiesterase subunit gamma: PDE6H (112634894); high affinity cGMP-specific 3',5'-cyclic phosphodiesterase 9: PDE9A (112621558); cGMP-specific 3',5'-cyclic phosphodiesterase: PDE5A (112624804); cGMP-dependent 3',5'-cyclic phosphodiesterase: PDE2A; cAMP and cAMP-inhibited cGMP 3',5'-cyclic phosphodiesterase 10: PDE10A; cGMP-inhibited 3',5'-cyclic phosphodiesterase A: PDE3A.
* GTP => P1,P4-Bis(5'-guanosyl) tetraphosphate. P1,P4-Bis(5'-guanosyl) tetraphosphate + H2O <=> GTP + GMP (R01232, EC 3.6.1.17). Catalysed by bis(5'-nucleosidyl)-tetraphosphatase: NUDT2.
* P1,P3-Bis(5'-adenosyl) triphosphate => ADP. P1,P3-Bis(5'-adenosyl) triphosphate + H2O <=> ADP + AMP (R00187, EC 3.6.1.29). Catalysed by bis(5'-adenosyl)-triphosphatase: FHIT (112619529); ectonucleotide pyrophosphatase/phosphodiesterase family member 4: ENPP4 (112623147).
* ITP => IDP. ITP + H2O <=> IDP + Orthophosphate (R00719, EC 3.6.1.5). Catalysed by apyrase: ENTPD8, ENTPD3, ENTPD1.
* IDP <=> ITP. ATP + IDP <=> ADP + ITP (R00722, EC 2.7.4.6). Catalysed by nucleoside-diphosphate kinase: NME1, NME7, NME4, NME3, NME6, 112622198, 112622199; adenylate/nucleoside-diphosphate kinase: AK9.
* ITP => IMP. ITP + H2O <=> IMP + Diphosphate (R00720, EC 3.6.1.66). Catalysed by XTP/dITP diphosphohydrolase: ITPA.
* IDP => IMP. IDP + H2O <=> IMP + Orthophosphate (R00961, EC 3.6.1.5, 3.6.1.6, 3.6.1.64). Catalysed by apyrase: ENTPD8, ENTPD3, ENTPD1; ectonucleoside triphosphate diphosphohydrolase 5/6: ENTPD5, ENTPD6; soluble calcium-activated nucleotidase 1: CANT1; ectonucleoside triphosphate diphosphohydrolase 4: ENTPD4; U8 snoRNA-decapping enzyme: 112617211, 112617516, NUDT16 (112619589).
* ADP-ribose => D-Ribose 5-phosphate. ADP-ribose + H2O <=> AMP + D-Ribose 5-phosphate (R01054, EC 3.6.1.13, 3.6.1.53). Catalysed by manganese-dependent ADP-ribose/CDP-alcohol diphosphatase: ADPRM (112609623); ADP-ribose diphosphatase / 8-oxo-dGDP phosphatase / ADP-D-ribose pyrophosphorylase: NUDT5 (112631906); ADP-ribose diphosphatase: NUDT9 (112625040).
* alpha-D-Ribose 1-phosphate <=> D-Ribose 5-phosphate (R01057, EC 5.4.2.2, 5.4.2.7). Catalysed by phosphoglucomutase: PGM1 (112621129); phosphoglucomutase / phosphopentomutase: PGM2 (112624905).
* P1,P4-Bis(5'-xanthosyl) tetraphosphate => XTP. P1,P4-Bis(5'-xanthosyl) tetraphosphate + H2O <=> XTP + Xanthosine 5'-phosphate (R02805, EC 3.6.1.17). Catalysed by bis(5'-nucleosidyl)-tetraphosphatase: NUDT2.
* XTP => Xanthosine 5'-phosphate. XTP + H2O <=> Xanthosine 5'-phosphate + Diphosphate (R02720, EC 3.6.1.66). Catalysed by XTP/dITP diphosphohydrolase: ITPA.
* dIDP <=> dITP. ATP + dIDP <=> ADP + dITP (R03530, EC 2.7.4.6). Catalysed by nucleoside-diphosphate kinase: NME1, NME7, NME4, NME3, NME6, 112622198, 112622199; adenylate/nucleoside-diphosphate kinase: AK9.
* dITP => 2'-Deoxyinosine 5'-phosphate. dITP + H2O <=> 2'-Deoxyinosine 5'-phosphate + Diphosphate (R03531, EC 3.6.1.66). Catalysed by XTP/dITP diphosphohydrolase: ITPA.
* dIDP => 2'-Deoxyinosine 5'-phosphate. dIDP + H2O <=> 2'-Deoxyinosine 5'-phosphate + Orthophosphate (R10235, EC 3.6.1.64). Catalysed by U8 snoRNA-decapping enzyme: 112617211, 112617516, NUDT16.
* Sulfate => Adenylyl sulfate. ATP + Sulfate <=> Diphosphate + Adenylyl sulfate (R00529, EC 2.7.7.4). Catalysed by 3'-phosphoadenosine 5'-phosphosulfate synthase: PAPSS1 (112624503), PAPSS2 (112631643).
* Adenylyl sulfate => 3'-Phosphoadenylyl sulfate. ATP + Adenylyl sulfate <=> ADP + 3'-Phosphoadenylyl sulfate (R00509, EC 2.7.1.25). Catalysed by 3'-phosphoadenosine 5'-phosphosulfate synthase: PAPSS1, PAPSS2.

This pathway is Purine metabolism - Theropithecus gelada (gelada).
KEGG pathway tge00230
Class: Metabolism > Nucleotide metabolism

[Modules complete in this genome]
* De novo purine biosynthesis, PRPP + glutamine => IMP (M00048)
* Adenine ribonucleotide biosynthesis, IMP => ADP,ATP (M00049)
* Guanine ribonucleotide biosynthesis, IMP => GDP,GTP (M00050)
* Deoxyribonucleotide biosynthesis, ADP/GDP/CDP/UDP => dATP/dGTP/dCTP/dUTP (M00053)
* PRPP biosynthesis, ribose-5P => PRPP (M00005)
* Guanine ribonucleotide degradation, GMP => Urate (M00959)
* Adenine ribonucleotide degradation, AMP => Urate (M00958)
